Purine nucleoside salvage in Brachybacterium avium

Class: Purine metabolism. Proteins placed by automatic annotation (unreviewed entries).

Member: purine-nucleoside phosphorylase (EC 2.4.2.1). Genes: CFK39_02945 (A0A220UB87)
  a purine 2'-deoxy-D-ribonucleoside + phosphate = a purine nucleobase + 2-deoxy-alpha-D-ribose 1-phosphate [RHEA:36431]
